# Marinobacterium aestuarii ST58-10

Carbohydrate-active enzymes of this genome, by CAZy family (locus or protein name [GenBank protein]).
Taxonomy ID: 1821621
Lineage: cellular organisms; Bacteria; Pseudomonadati; Pseudomonadota; Gammaproteobacteria; Oceanospirillales; Oceanospirillaceae; Marinobacterium
Glycoside Hydrolases (GH) in 16 proteins; GlycosylTransferases (GT) in 36 proteins; Polysaccharide Lyases (PL) in 2 proteins; Carbohydrate Esterases (CE) in 3 proteins; Carbohydrate-Binding Modules (CBM) in 4 proteins

GH3 (1): A8C75_07980 [ANG62432.1]
GH13 (1): A8C75_02190 [ANG61392.1]
GH23 (3): A8C75_04935 [ANG61892.1]; A8C75_13005 [ANG65255.1]; A8C75_12280 [ANG63172.1]
GH23+CBM50+CBM50+CBM50 (1): A8C75_07925 [ANG62423.1]
GH32 (1): A8C75_11035 [ANG62964.1]
GH73 (1): A8C75_04055 [ANG61728.1]
GH103 (1): A8C75_02605 [ANG61469.1]
GH154 (1): A8C75_08220 [ANG62476.1]
GH186 (1): A8C75_09720 [ANG62733.1]
GH188 (1): A8C75_10880 [ANG62940.1]
GHnc (4): A8C75_18330 [ANG64238.1]; A8C75_04325 [ANG61779.1]; A8C75_09360 [ANG62669.1]; A8C75_02610 [ANG61470.1]
GT1 (4): A8C75_07310 [ANG62320.1]; A8C75_08370 [ANG62501.1]; A8C75_07315 [ANG62321.1]; A8C75_20200 [ANG64563.1]
GT2 (4): A8C75_08225 [ANG62477.1]; A8C75_09730 [ANG65189.1]; A8C75_08315 [ANG62492.1]; A8C75_08525 [ANG62530.1]
GT4 (12): A8C75_07300 [ANG62318.1]; A8C75_01230 [ANG61214.1]; A8C75_07295 [ANG62317.1]; A8C75_08270 [ANG62485.1]; A8C75_14245 [ANG63517.1]; A8C75_00960 [ANG61164.1]; A8C75_08265 [ANG62484.1]; A8C75_01250 (fragment) [ANG61218.1]; A8C75_01255 (fragment) [ANG61219.1]; A8C75_08260 [ANG62483.1]; A8C75_01240 [ANG61216.1]; A8C75_04405 [ANG61793.1]
GT19 (1): A8C75_02950 [ANG61533.1]
GT26 (1): A8C75_00985 [ANG61169.1]
GT28 (1): A8C75_05270 [ANG61953.1]
GT29 (1): A8C75_01270 [ANG61222.1]
GT30 (1): A8C75_01330 [ANG61233.1]
GT51 (3): A8C75_13345 [ANG63360.1]; A8C75_22115 [ANG64905.1]; A8C75_01945 [ANG61346.1]
GT73 (1): A8C75_01260 [ANG61220.1]
GT81 (1): A8C75_02195 [ANG61393.1]
GT104 (1): A8C75_17640 [ANG64114.1]
GT119 (2): A8C75_05265 [ANG61952.1]; A8C75_02600 [ANG61468.1]
GT121 (1): A8C75_08520 [ANG62529.1]
GTnc (2): A8C75_11345 [ANG63017.1]; A8C75_08280 [ANG62487.1]
PL17 (2): A8C75_02220 [ANG61398.1]; A8C75_02225 [ANG61399.1]
CE4 (1): A8C75_21175 [ANG64740.1]
CE9 (1): A8C75_11845 [ANG63095.1]
CE11 (1): A8C75_05300 [ANG61958.1]
CBM50 (3): A8C75_03010 [ANG61544.1]; A8C75_00115 [ANG61013.1]; A8C75_17500 [ANG64088.1]